Starch and sucrose metabolism in unclassified Clostridiales 4 (metagenomic species pangenome msp_0491)
Subsystem of Gut microbiome atlas model msp_0491, a genome-scale metabolic model of unclassified Clostridiales 4 (metagenomic species pangenome msp_0491). It holds 10 reactions.
The model file names no subsystems; reactions are grouped by the subsystem or pathway that their identifiers have in BiGG, VMH, KEGG or MetaCyc, so a group may be only a fragment of its pathway.

1. 1,4-alpha-D-Glucan:orthophosphate alpha-D-glucosyltransferase (rxn06096), EC 2.4.1.1
   Phosphate + H+ + Starch <-> Glucose-1-phosphate + Amylose  (cytosol)

2. ATP:alpha-D-glucose-1-phosphate adenyltransferase (rxn00695), EC 2.7.7.27
   ATP + Glucose-1-phosphate <-> PPi + ADPglucose  (cytosol)

3. Cyclomaltodextrin dextrin-hydrolase (decyclizing) (rxn06316), EC 3.2.1.54
   H2O + Cyclomaltodextrin -> Maltodextrin  (cytosol)

4. rxn11965, EC 2.7.1.69
   H+ + TRHL + Protein N-pros-phosphohistidine -> Trehalose 6-phosphate + Protein histidine  (cytosol)

5. 1,4-alpha-D-Glucan maltohydrolase (rxn06097), EC 3.2.1.2
   Starch -> 4 D-Glucose + Maltose  (cytosol)

6. Amylomaltase (maltotriose) (rxn08126), EC 2.4.1.25
   Maltose + Amylotriose <-> D-Glucose + Maltotetraose  (cytosol)

7. Amylomaltase (maltotetraose) (rxn08127), EC 2.4.1.25
   Maltose + Maltotetraose <-> D-Glucose + Maltopentaose  (cytosol)

8. Amylomaltase (maltopentaose) (rxn08128), EC 2.4.1.25
   Maltose + Maltopentaose <-> D-Glucose + Maltohexaose  (cytosol)

9. alpha-D-Glucoside glucohydrolase (rxn00022), EC 3.2.1.20
   H2O + Maltose -> 2 D-Glucose  (cytosol)

10. Protein-N(pai)-phosphohistidine:sugar N(pai)-phosphotransferase (rxn06592), EC 2.7.1.69
   H+ + Maltose + Protein N-pros-phosphohistidine -> maltose-6-phosphate + Protein histidine  (cytosol)